Cellular respiration > tricarboxylic acid cycle > succinate dehydrogenase complex > components > iron-sulphur component SDH2
Marchantia polymorpha, MapMan bin assignment (PLAZA 5.0)

Identifier: 2.3.6.1.2
Parent bin: Cellular respiration > tricarboxylic acid cycle > succinate dehydrogenase complex > components

Genes assigned to this bin (1):
- Mapoly0091s0036
